Murein Biosynthesis in Commensalibacter intestini A911
Subsystem of EMBL GEMs Commensalibacter intestini A911, a genome-scale metabolic model of Commensalibacter intestini A911. It holds 13 reactions and 5 genes.
The model file names no subsystems; reactions are grouped by the subsystem or pathway that their identifiers have in BiGG, VMH, KEGG or MetaCyc, so a group may be only a fragment of its pathway.

1. N-Acetylneuraminate pyruvate-lyase (ACNPLYS), EC 2.5.1.56
   N-Acetyl-D-mannosamine + H2O + Phosphoenolpyruvate => N-Acetylneuraminate + Phosphate  (cytosol)

2. Murein D,D-carboxypeptidase (murein5p3p) (periplasm) (MDDCP5pp), EC 3.4.16.4
   H2O + Two linked disacharide pentapeptide and tripeptide murein units (uncrosslinked, middle of chain) => D-Alanine + Two linked disacharide tetrapeptide and tripeptide murein units (uncrosslinked, middle of chain)  (periplasm)
   Genes: WP_008854165.1 or WP_083813339.1

3. Murein L,D-carboxypeptidase (murein4p3p) (periplasm) (MLDCP2Bpp), EC 3.4.17.13
   H2O + Two linked disacharide tetrapeptide and tripeptide murein units (uncrosslinked, middle of chain) => D-Alanine + Two linked disacharide tripeptide murein units (uncrosslinked, middle of chain)  (periplasm)

4. Murein polymerizing transglycosylase (MPTG)
   2 Undecaprenyl-diphospho-N-acetylmuramoyl-(N-acetylglucosamine)-L-ala-D-glu-meso-2,6-diaminopimeloyl-D-ala-D-ala [cytosol] => 2 H+ [cytosol] + 2 Undecaprenyl diphosphate [cytosol] + Two linked disacharide pentapeptide murein units (uncrosslinked, middle of chain) [periplasm]
   Genes: WP_008853092.1 or WP_008854323.1

5. Murein crosslinking transpeptidase 1A:(A2pm->D-ala) (periplasm) (MCTP1App)
   Two linked disacharide pentapeptide murein units (uncrosslinked, middle of chain) => D-Alanine + Two disacharide linked murein units, pentapeptide crosslinked tetrapeptide (A2pm->D-ala) (middle of chain)  (periplasm)
   Genes: WP_008853092.1 or WP_008853295.1

6. Murein D,D-carboxypeptidase (murein5px4p) (periplasm) (MDDCP1pp), EC 3.4.16.4
   H2O + Two disacharide linked murein units, pentapeptide crosslinked tetrapeptide (A2pm->D-ala) (middle of chain) => D-Alanine + Two disacharide linked murein units, tetrapeptide corsslinked tetrapeptide (A2pm->D-ala) (middle of chain)  (periplasm)
   Genes: WP_008854165.1 or WP_083813339.1

7. Murein crosslinking transpeptidase 1B:(A2pm->A2pm) (periplasm) (MCTP1Bpp)
   Two linked disacharide pentapeptide murein units (uncrosslinked, middle of chain) => D-Alanyl-D-alanine + Two disacharide linked murein units, pentapeptide corsslinked tripeptide (A2pm->A2pm) (middle of chain)  (periplasm)
   Genes: WP_008853295.1

8. Murein D,D-carboxypeptidase (murein5p5p) (periplasm) (MDDCP3pp), EC 3.4.16.4
   H2O + Two linked disacharide pentapeptide murein units (uncrosslinked, middle of chain) => D-Alanine + Two linked disacharide pentapeptide and tetrapeptide murein units (uncrosslinked, middle of chain)  (periplasm)
   Genes: WP_008854165.1 or WP_083813339.1

9. Murein D,D-carboxypeptidase (murein5p4p) (periplasm) (MDDCP4pp), EC 3.4.16.4
   H2O + Two linked disacharide pentapeptide and tetrapeptide murein units (uncrosslinked, middle of chain) => D-Alanine + Two linked disacharide tetrapeptide murein units (uncrosslinked, middle of chain)  (periplasm)
   Genes: WP_008854165.1 or WP_083813339.1

10. Murein L,D-carboxypeptidase (murein4p4p) (periplasm) (MLDCP1Bpp), EC 3.4.17.13
   H2O + Two linked disacharide tetrapeptide murein units (uncrosslinked, middle of chain) => D-Alanine + Two linked disacharide tetrapeptide and tripeptide murein units (uncrosslinked, middle of chain)  (periplasm)

11. Murein polymerizing transglycosylase 2 (three linked units) (MPTG2)
   Undecaprenyl-diphospho-N-acetylmuramoyl-(N-acetylglucosamine)-L-ala-D-glu-meso-2,6-diaminopimeloyl-D-ala-D-ala [cytosol] + Two linked disacharide pentapeptide murein units (uncrosslinked, middle of chain) [periplasm] => H+ [cytosol] + Undecaprenyl diphosphate [cytosol] + Three linked disacharide pentapeptide murein units (uncrosslinked, middle of chain) [periplasm]

12. Murein crosslinking transpeptidase 1A:(A2pm->D-ala) (periplasm) (MCTP2App)
   Three linked disacharide pentapeptide murein units (uncrosslinked, middle of chain) => 2 D-Alanine + Three disacharide linked murein units (pentapeptide crosslinked tetrapeptide (A2pm->D-ala) tetrapeptide corsslinked tetrapeptide (A2pm->D-ala)) (middle of chain)  (periplasm)
   Genes: WP_008853092.1 or WP_008853295.1

13. Murein D,D-carboxypeptidase (murein5px4px4p) (periplasm) (MDDCP2pp), EC 3.4.16.4
   H2O + Three disacharide linked murein units (pentapeptide crosslinked tetrapeptide (A2pm->D-ala) tetrapeptide corsslinked tetrapeptide (A2pm->D-ala)) (middle of chain) => D-Alanine + Three disacharide linked murein units (tetrapeptide crosslinked tetrapeptide (A2pm->D-ala) & tetrapeptide corsslinked tetrapeptide (A2pm->D-ala)) (middle of chain)  (periplasm)
   Genes: WP_008854165.1 or WP_083813339.1

Genes: WP_008853092.1, WP_008853295.1, WP_008854165.1, WP_083813339.1, WP_008854323.1